GMP biosynthesis via salvage pathway in Chelonobacter oris

Class: Purine metabolism. Proteins placed by automatic annotation (unreviewed entries).

Sub-pathway: GMP from guanine
Step 1 of 1: hypoxanthine phosphoribosyltransferase (EC 2.4.2.8); xanthine phosphoribosyltransferase (EC 2.4.2.22). Genes: gpt (OA57_10500, A0A0A3APM4)
  IMP + diphosphate = hypoxanthine + 5-phospho-alpha-D-ribose 1-diphosphate [RHEA:17973]
  GMP + diphosphate = guanine + 5-phospho-alpha-D-ribose 1-diphosphate [RHEA:25424]
  XMP + diphosphate = xanthine + 5-phospho-alpha-D-ribose 1-diphosphate [RHEA:10800]
